EMBL GEMs Fervidobacterium gondwanense DSM 13020: Cellulose Metabolism
Organism: Fervidobacterium gondwanense DSM 13020
3 reactions and 1 gene.
The model file names no subsystems; reactions are grouped by the subsystem or pathway that their identifiers have in BiGG, VMH, KEGG or MetaCyc, so a group may be only a fragment of its pathway.

1. Celluase (CELASE1)
   H2O + Cellulose (n=4 repeating units) => 2 Cellobiose  (cytosol)

2. Cellobiose phosphorylase (CEPA), EC 2.4.1.20
   Phosphate + Cellobiose <=> D-Glucose 1-phosphate + D-Glucose  (cytosol)
   Genes: QO060_RS09245

3. Celluase (CELASE2)
   2 H2O + Cellulose (n=6 repeating units) => 3 Cellobiose  (cytosol)